Tricarboxylic acid cycle in Xanthomonas hyacinthi

Class: Carbohydrate metabolism. Proteins placed by automatic annotation (unreviewed entries).

Sub-pathway: isocitrate from oxaloacetate
Step 1 of 2: citrate synthase (unknown stereospecificity) (EC 2.3.3.16); citrate (Si)-synthase (EC 2.3.3.1). Genes: XhyaCFBP1156_04980 (A0A2S7EZY4)
  oxaloacetate + acetyl-CoA + H2O = citrate + CoA + H(+) [RHEA:16845]
Step 1 of 2: citrate synthase (unknown stereospecificity) (EC 2.3.3.16); citrate (Si)-synthase (EC 2.3.3.1); 2-methylcitrate synthase (EC 2.3.3.5). Genes: XhyaCFBP1156_15685 (A0A2S7ETF7)
  oxaloacetate + acetyl-CoA + H2O = citrate + CoA + H(+) [RHEA:16845]
  propanoyl-CoA + oxaloacetate + H2O = (2S,3S)-2-methylcitrate + CoA + H(+) [RHEA:23780]
Step 2 of 2: aconitate hydratase (EC 4.2.1.3). Genes: acnA (XhyaCFBP1156_12685, A0A2S7EVU4)
  citrate = D-threo-isocitrate [RHEA:10336]
Step 2 of 2: aconitate hydratase (EC 4.2.1.3); 2-methylisocitrate dehydratase (EC 4.2.1.99). Genes: acnB (XhyaCFBP1156_12670, A0A2S7EVN0)
  citrate = D-threo-isocitrate [RHEA:10336]
  (2S,3R)-3-hydroxybutane-1,2,3-tricarboxylate = 2-methyl-cis-aconitate + H2O [RHEA:17941]

Sub-pathway: succinate from succinyl-CoA (ligase route)
Step 1 of 1: succinate--CoA ligase (ADP-forming) (EC 6.2.1.5); succinate--CoA ligase (GDP-forming) (EC 6.2.1.4). Genes: sucC (XhyaCFBP1156_01290, A0A2S7F2Z3), sucD (XhyaCFBP1156_01285, A0A2S7F308)
  succinate + ATP + CoA = succinyl-CoA + ADP + phosphate [RHEA:17661]
  GTP + succinate + CoA = succinyl-CoA + GDP + phosphate [RHEA:22120]

Sub-pathway: fumarate from succinate (eukaryal route)
Step 1 of 1: succinate dehydrogenase (EC 1.3.5.1). Genes: XhyaCFBP1156_03495 (A0A2S7F205)
  a quinone + succinate = fumarate + a quinol [RHEA:40523]

Sub-pathway: (S)-malate from fumarate
Step 1 of 1: fumarate hydratase (EC 4.2.1.2). Genes: aspA (XhyaCFBP1156_03825, A0A2S7F1T9)
  (S)-malate = fumarate + H2O [RHEA:12460]

Not placed at a step:
Other members. Genes: XhyaCFBP1156_15670 (A0A2S7ETC8), sdhD (XhyaCFBP1156_03490, A0A2S7F1U3)
